# TAFA5
Organism: Equus caballus

Receptors in cell-cell communication lists:
- LOC100062768: listed by ConnectomeDB2025; inferred from the human pair; PMID 29138422
- RNF167: listed by ConnectomeDB2025; inferred from the human pair; PMID 36178190
- S1PR2: listed by ConnectomeDB2025; inferred from the human pair; PMID 29453251